One subsystem of KBase model GCF_000011205.1, a genome-scale metabolic model of Sulfurisphaera tokodaii str. 7: 18 reactions.
The model file names no subsystems; reactions are grouped by the subsystem or pathway that their identifiers have in BiGG, VMH, KEGG or MetaCyc, so a group may be only a fragment of its pathway.

reaction | equation | compartment | EC | gene rule | PMID
D-glycero-beta-D-manno-heptose-7-phosphate aldose-ketose-isomerase | Sedoheptulose7-phosphate → D-Glycero-D-manno-heptose7-phosphate | cytosol | 5.3.1.28 | - | -
ATP:D-glycero-beta-D-manno-heptose 7-phosphate 1-phosphotransferase | ATP + D-Glycero-D-manno-heptose7-phosphate → ADP + H+ + D-Glycero-D-manno-heptose1-7-bisphosphate | cytosol | 2.7.1.167 | - | -
D-glycero-beta-D-manno-heptose 1,7-bisphosphate 7-phosphohydrolase | H2O + D-Glycero-D-manno-heptose1-7-bisphosphate → Phosphate + D-Glycero-D-manno-heptose1-phosphate | cytosol | 3.1.3.82 | - | -
ATP:D-glycero-beta-D-manno-heptose 1-phosphate adenylyltransferase | ATP + D-Glycero-D-manno-heptose1-phosphate → PPi + ADP-D-glycero-D-manno-heptose | cytosol | 2.7.7.70 | - | -
ADP-D-glycero-D-manno-heptose 6-epimerase | ADP-D-glycero-D-manno-heptose → ADP-L-glycero-D-manno-heptose | cytosol | 5.1.3.20 | - | -
(R)-3-Hydroxytetradecanoly-[acyl-carrier-protein]:UDP-N-acetyl-glucosamine 3-O-(3-hydroxytetradecanoyl)transferase | UDP-N-acetylglucosamine + H+ + HMA → UDP-3-O-(beta-hydroxymyristoyl)-N-acetylglucosamine + ACP | cytosol | 2.3.1.129 | - | -
UDP-3-O-[(3R)-3-hydroxymyristoyl]-N-acetylglucosamine amidohydrolase | H2O + UDP-3-O-(beta-hydroxymyristoyl)-N-acetylglucosamine → Acetate + UDP-3-O-(beta-hydroxymyristoyl)-D-glucosamine | cytosol | 3.5.1.108 | - | -
(3R)-3-hydroxymyristoyl-[acyl-carrier protein]:UDP-3-O-[(3R)-3-hydroxymyristoyl]-alpha-D-glucosamine N-acetyltransferase | UDP-3-O-(beta-hydroxymyristoyl)-D-glucosamine + HMA → UDP-2,3-bis(3-hydroxytetradecanoyl)glucosamine + ACP | cytosol | 2.3.1.191 | - | -
UDP-2,3-bis(3-hydroxytetradecanoyl)glucosamine:2,3-bis-(3-hydroxytetradecanoyl)-alpha-D-glucosaminyl-1-phosphate 2,3-bis(3-hydroxytetradecanoyl)-glucosaminyltransferase | UDP-2,3-bis(3-hydroxytetradecanoyl)glucosamine + Lipid X → UDP + Lipid A disaccharide | cytosol | 2.4.1.182 | - | -
ATP:2,3,2',3'-tetrakis(3-hydroxytetradecanoyl)-D-glucosaminyl-beta-D-1,6-glucosaminyl-alpha-phosphate 4-O'-phosphotransferase | ATP + Lipid A disaccharide → ADP + H+ + Lipid IV(A) | cytosol | 2.7.1.130 | - | -
CMP-3-deoxy-D-manno-oct-2-ulosonate:lipid IVA 3-deoxy-D-manno-oct-2-ulosonate transferase | CMP-KDO + Lipid IV(A) → CMP + H+ + KDO-lipid IV(A) | cytosol | 2.4.99.12 | - | -
CMP-3-deoxy-D-manno-oct-2-ulosonate:(KDO)-lipid IVA 3-deoxy-D-manno-oct-2-ulosonate transferase | CMP-KDO + KDO-lipid IV(A) → CMP + H+ + kdo2-lipid iva | cytosol | 2.4.99.13 | - | -
Endotoxin Synthesis (lauroyl transferase) | kdo2-lipid iva + Dodecanoyl-ACP → Lauroyl-KDO2-lipid IV(A) + ACP | cytosol | 2.3.1.-, 2.3.1.241 | - | -
Endotoxin Synthesis (myristoyl transferase) | Lauroyl-KDO2-lipid IV(A) + Myristoyl-ACP → kdo2-lipid a + ACP | cytosol | 2.3.1.- | - | -
UDP-2,3-bis[(3R)-3-hydroxymyristoyl]-alpha-D-glucosamine 2,3-bis[(3R)-3-hydroxymyristoyl]-beta-D-glucosaminyl 1-phosphate phosphohydrolase | H2O + UDP-2,3-bis(3-hydroxytetradecanoyl)glucosamine → 2 H+ + UMP + Lipid X | cytosol | 3.6.1.54 | - | -
phosphoenolpyruvate:D-arabinose-5-phosphate C-(1-carboxyvinyl)transferase (phosphate-hydrolysing, 2-carboxy-2-oxoethyl-forming) | H2O + Phosphoenolpyruvate + D-Arabinose5-phosphate → Phosphate + 3-Deoxy-D-manno-octulosonate8-phosphate | cytosol | 2.5.1.55, 4.1.2.16 | - | -
3-Deoxy-D-manno-octulosonate-8-phosphate 8-phosphohydrolase | H2O + 3-Deoxy-D-manno-octulosonate8-phosphate → Phosphate + KDO | cytosol | 3.1.3.45 | - | -
CTP:3-deoxy-D-manno-octulosonate cytidylyltransferase | CTP + KDO → PPi + H+ + CMP-KDO | cytosol | 2.7.7.38 | - | -

Subsystem: Lipopolysaccharide biosynthesis